Pathway: Ribosome biogenesis in eukaryotes - Gordonia mangrovi
KEGG pathway gmg03008
Organism: Gordonia mangrovi (Prokaryotes > Bacteria > Actinomycetota > Gordonia)
The steps and any description are KEGG's general ones. This genome's genes are matched to them by orthology.
Class: Genetic Information Processing > Translation

Ribosomes are the cellular factories responsible for making proteins. In eukaryotes, ribosome biogenesis involves the production and correct assembly of four rRNAs and about 80 ribosomal proteins. It requires hundreds of factors not present in the mature particle. In the absence of these proteins, ribosome biogenesis is stalled and cell growth is terminated even under optimal growth conditions. The primary pre-rRNA transcript is assembled into the 90S pre-ribosome, which contains both 40S and 60S assembly factors. Within this complex, the pre-rRNA is cleaved. pre-60S ribosomes are subjected to several sequential processing steps in the nucleoplasm involving numerous assembly intermediates before it is exported to the cytoplasm and matured into the 60S ribosomal subunit. The pre-40S ribosome is matured to the small ribosomal subunit in the cytoplasm by cleavage.

Genes
rnc (NWF22_20445): ribonuclease III [K03685; EC 3.1.26.3]
orn (NWF22_20125): oligoribonuclease [K13288; EC 3.1.-.-]
